A KEGG organism pathway
Organism: Fulvivirga ulvae (Prokaryotes > Bacteria > Bacteroidota > Fulvivirga)
The steps and any description are KEGG's general ones. This genome's genes are matched to them by orthology.

## Reaction sequence 1
Step 1: L-Valine <=> 3-Methyl-2-oxobutanoic acid. L-Valine + 2-Oxoglutarate <=> 3-Methyl-2-oxobutanoic acid + L-Glutamate (R01214, EC 2.6.1.42). Catalysed by branched-chain amino acid aminotransferase: LVD17_03465, LVD17_04125, LVD17_08610, LVD17_14065.
Step 2: 3-Methyl-2-oxobutanoic acid => 2-Dehydropantoate. 5,10-Methylenetetrahydrofolate + 3-Methyl-2-oxobutanoic acid + H2O <=> Tetrahydrofolate + 2-Dehydropantoate (R01226, EC 2.1.2.11). Catalysed by 3-methyl-2-oxobutanoate hydroxymethyltransferase: panB (LVD17_05960).
Step 3: 2-Dehydropantoate <=> (R)-Pantoate. (R)-Pantoate + NADP+ <=> 2-Dehydropantoate + NADPH + H+ (R02472, EC 1.1.1.169). Catalysed by 2-dehydropantoate 2-reductase: LVD17_27530.
Step 4: New starting compound: L-Aspartate => beta-Alanine. L-Aspartate <=> beta-Alanine + CO2 (R00489, EC 4.1.1.11). Catalysed by aspartate 1-decarboxylase: LVD17_11700.
Step 5: (R)-Pantoate + beta-Alanine => Pantothenate. ATP + (R)-Pantoate + beta-Alanine <=> AMP + Diphosphate + Pantothenate (R02473, EC 6.3.2.1). Catalysed by pantoate--beta-alanine ligase: panC (LVD17_11695).

## Reaction sequence 2
Step 1: Pantothenate => D-4'-Phosphopantothenate. ATP + Pantothenate <=> ADP + D-4'-Phosphopantothenate (R03018, EC 2.7.1.33). Catalysed by type III pantothenate kinase: LVD17_06450, LVD17_09350.
Step 2: D-4'-Phosphopantothenate => (R)-4'-Phosphopantothenoyl-L-cysteine. CTP + D-4'-Phosphopantothenate + L-Cysteine <=> CMP + Diphosphate + (R)-4'-Phosphopantothenoyl-L-cysteine (R04231, EC 6.3.2.5). Catalysed by phosphopantothenoylcysteine decarboxylase / phosphopantothenate---cysteine ligase: coaBC (LVD17_13945).
Step 3: (R)-4'-Phosphopantothenoyl-L-cysteine => Pantetheine 4'-phosphate. (R)-4'-Phosphopantothenoyl-L-cysteine <=> Pantetheine 4'-phosphate + CO2 (R03269, EC 4.1.1.36). Catalysed by phosphopantothenoylcysteine decarboxylase / phosphopantothenate---cysteine ligase: coaBC.
Step 4: Pantetheine 4'-phosphate <=> Dephospho-CoA. ATP + Pantetheine 4'-phosphate <=> Diphosphate + Dephospho-CoA (R03035, EC 2.7.7.3). Catalysed by pantetheine-phosphate adenylyltransferase: coaD (LVD17_02130).
Step 5: Dephospho-CoA => CoA. ATP + Dephospho-CoA <=> ADP + CoA (R00130, EC 2.7.1.24). Catalysed by dephospho-CoA kinase: coaE (LVD17_08435).

## Further reactions
3-Aminopropanal => beta-Alanine. 3-Aminopropanal + NAD+ + H2O <=> beta-Alanine + NADH + H+ (R00904, EC 1.2.1.3). Catalysed by aldehyde dehydrogenase (NAD+): LVD17_09690.
CoA + Apo-[acyl-carrier protein] => Acyl-carrier protein + Adenosine 3',5'-bisphosphate. CoA + Apo-[acyl-carrier protein] <=> Adenosine 3',5'-bisphosphate + Acyl-carrier protein (R01625, EC 2.7.8.-). Catalysed by 4'-phosphopantetheinyl transferase: LVD17_15765, LVD17_26835.
Acyl-carrier protein => Pantetheine 4'-phosphate + Apo-[acyl-carrier protein]. Acyl-carrier protein + H2O <=> Pantetheine 4'-phosphate + Apo-[acyl-carrier protein] (R01623, EC 3.1.4.14). Catalysed by acyl carrier protein phosphodiesterase: LVD17_15940.
Pyruvate => (S)-2-Acetolactate. (S)-2-Acetolactate + CO2 <=> 2 Pyruvate (R00226, EC 2.2.1.6). Catalysed by acetolactate synthase I/II/III large subunit: ilvB (LVD17_03455).
(S)-2-Acetolactate => (R)-2,3-Dihydroxy-3-methylbutanoate. (R)-2,3-Dihydroxy-3-methylbutanoate + NADP+ <=> (S)-2-Acetolactate + NADPH + H+ (R04439, EC 1.1.1.86). Catalysed by ketol-acid reductoisomerase: ilvC (LVD17_03445).
(R)-2,3-Dihydroxy-3-methylbutanoate => 3-Methyl-2-oxobutanoic acid. (R)-2,3-Dihydroxy-3-methylbutanoate <=> 3-Methyl-2-oxobutanoic acid + H2O (R04441, EC 4.2.1.9). Catalysed by dihydroxy-acid dehydratase: ilvD (LVD17_03460).
Pantetheine => Pantetheine 4'-phosphate. ATP + Pantetheine <=> ADP + Pantetheine 4'-phosphate (R02971, EC 2.7.1.33). Catalysed by type III pantothenate kinase: LVD17_06450, LVD17_09350.
N-((R)-Pantothenoyl)-L-cysteine => (R)-4'-Phosphopantothenoyl-L-cysteine. ATP + N-((R)-Pantothenoyl)-L-cysteine <=> ADP + (R)-4'-Phosphopantothenoyl-L-cysteine (R04391, EC 2.7.1.33). Catalysed by type III pantothenate kinase: LVD17_06450, LVD17_09350.

This pathway is Pantothenate and CoA biosynthesis - Fulvivirga ulvae.
KEGG pathway fua00770
Class: Metabolism > Metabolism of cofactors and vitamins

## Modules complete in this genome
Pantothenate biosynthesis, valine/L-aspartate => pantothenate (M00119)
Coenzyme A biosynthesis, pantothenate => CoA (M00120)
